# Protein biosynthesis > aminoacyl-tRNA synthetase activities > methionine-tRNA ligase

Organism: Oryza sativa ssp. japonica
Source: MapMan bin assignment (PLAZA 5.0)

Genes assigned to this bin (3):
- LOC4327613 (uncharacterized LOC4327613)
- LOC4332018 (methionine--tRNA ligase, chloroplastic/mitochondrial)
- LOC4348562 (probable methionine--tRNA ligase)

Identifier: 17.2.14
Parent bin: Protein biosynthesis > aminoacyl-tRNA synthetase activities
